MapMan bin: External stimuli response > pathogen > effector-triggered immunity (ETI) network > RIN4-RPM1 immune signalling > RIN4-regulatory factor (GCN4)
Species: Elaeis guineensis
Database: MapMan bin assignment (PLAZA 5.0)
Identifier: 26.9.2.2.4
Parent bin: External stimuli response > pathogen > effector-triggered immunity (ETI) network > RIN4-RPM1 immune signalling

Genes assigned to this bin (2):
- p5.00_sc00009_p0203
- p5.00_sc00056_p0012
